(S)-3-hydroxy-3-methylglutaryl-CoA degradation in Zymoseptoria tritici ST99CH_3D7

Class: Metabolic intermediate metabolism. Proteins placed by automatic annotation (unreviewed entries).

Sub-pathway: acetoacetate from (S)-3-hydroxy-3-methylglutaryl-CoA
Step 1 of 1: hydroxymethylglutaryl-CoA lyase (EC 4.1.3.4). Genes: ZT3D7_G886 (A0A1X7REU5), ZT3D7_G11152 (A0A1X7S9V3)
  (3S)-3-hydroxy-3-methylglutaryl-CoA = acetoacetate + acetyl-CoA [RHEA:24404]
